Pcp4
Organism: Mus musculus (translated from human by orthology)
Evidence: text mining, prediction, high-throughput screens or automatic expansion of pathway diagrams; not curated as such by hand
Identifier: P63054
Protein name: Calmodulin regulator protein PCP4

Text-mined or predicted regulation:
1. Hoxa2 (Homeobox protein Hox-A2) represses transcription of Pcp4 [ExTRI; PMID 23671666]
2. Transcription factors without a cited paper, each regulates transcription of Pcp4: Ctcf [ENCODE-proximal, PAZAR, DoRothEA confidence D]; Egr1, Foxa1, Tfap2c [PAZAR, DoRothEA confidence D]; Pdx1, Sox11 [ReMap, DoRothEA confidence D]; Rad21 [ENCODE-proximal]; Stat1 [HOCOMOCO, JASPAR, PAZAR, DoRothEA confidence C]